Cell cycle organisation > mitosis and meiosis > metaphase to anaphase transition > Anaphase-Promoting Complex/Cyclosome (APC/C)-dependent ubiquitination > APC/C E3 ubiquitin protein ligase complex > platform subcomplex > component APC5
Helianthus annuus, MapMan bin assignment (PLAZA 5.0)

Identifier: 13.3.3.1.1.1.3
Parent bin: Cell cycle organisation > mitosis and meiosis > metaphase to anaphase transition > Anaphase-Promoting Complex/Cyclosome (APC/C)-dependent ubiquitination > APC/C E3 ubiquitin protein ligase complex > platform subcomplex

Genes assigned to this bin (1):
- HanXRQChr10g0292821
